One subsystem of EMBL GEMs Pseudarthrobacter phenanthrenivorans Sphe3, a genome-scale metabolic model of Pseudarthrobacter phenanthrenivorans Sphe3: 3 reactions and 8 genes.
The model file names no subsystems; reactions are grouped by the subsystem or pathway that their identifiers have in BiGG, VMH, KEGG or MetaCyc, so a group may be only a fragment of its pathway.

1. Glycerol-3-phosphate dehydrogenase (FAD), EC 1.1.99.5
   Flavin adenine dinucleotide oxidized + Glycerol 3-phosphate => Dihydroxyacetone phosphate + Flavin adenine dinucleotide reduced  (cytosol)
   Genes: WP_013601062.1

2. Inositol 2-dehydrogenase, EC 1.1.1.18
   Myo-Inositol + Nicotinamide adenine dinucleotide => H+ + Nicotinamide adenine dinucleotide - reduced + 2-Inosose  (cytosol)
   Genes: WP_013599999.1 or WP_013600006.1 or WP_013602904.1

3. 3-oxoacid CoA-transferase (Succinyl-CoA: acetoacetate), EC 2.8.3.5
   Acetoacetate + Succinyl-CoA => Acetoacetyl-CoA + Succinate  (cytosol)
   Genes: (WP_013599694.1 and WP_013599695.1) or (WP_013599695.1 and WP_013600493.1) or (WP_013600492.1 and WP_013600493.1)

Genes: WP_013601062.1, WP_013599999.1, WP_013600006.1, WP_013602904.1, WP_013599694.1, WP_013599695.1, WP_013600493.1, WP_013600492.1

Subsystem: Central Metabolism